Organism: Brassica rapa ssp. Pekinensis
Source: ChinesecabbageCyc enzyme list, placed on PMN pathways by enzyme name (computationally predicted pathway/genome database)

Reaction steps:
1. H+ + phosphocholine + CTP => CDP-choline + diphosphate (EC 2.7.7.15)
   enzyme: CTP:phosphocholine cytidylyltransferase, encoded by BRAA03G017030.3.5C, BRAA05G012770.3.5C, BRAA09G066200.3.5C, BRAA05G016140.3.5C, BRAA05G022810.3.5C, BRAA01G021630.3.5C
2. a 1,2-diacyl-sn-glycerol + CDP-choline => a phosphatidylcholine + CMP + H+ (EC 2.7.8.2)
   enzyme: diacylglycerol cholinephosphotransferase, encoded by BRAA09G061920.3.5C, BRAA06G009750.3.5C, BRAA06G040320.3.5C, BRAA02G037800.3.5C
3. a phosphatidylcholine + H2O => a phosphatidate + choline + H+ (EC 3.1.4.4)
   enzyme: phosphatidylcholine cholineesterase, encoded by BRAA03G028040.3.5C, BRAA03G028050.3.5C, BRAA03G037620.3.5C, BRAA09G027720.3.5C, BRAA03G060890.3.5C, BRAA05G018010.3.5C, BRAA10G000160.3.5C, BRAA05G031490.3.5C, BRAA05G032290.3.5C, BRAA06G000730.3.5C, BRAA01G002750.3.5C, BRAA06G033760.3.5C, BRAA06G033980.3.5C, BRAA01G037710.3.5C, BRAA01G043710.3.5C, BRAA08G002120.3.5C, BRAA08G007760.3.5C, BRAA02G014050.3.5C, BRAA08G021020.3.5C, BRAA02G027260.3.5C, BRAA02G043390.3.5C

Genes (31): BRAA03G017030.3.5C, BRAA05G012770.3.5C, BRAA09G066200.3.5C, BRAA05G016140.3.5C, BRAA05G022810.3.5C, BRAA01G021630.3.5C, BRAA09G061920.3.5C, BRAA06G009750.3.5C, BRAA06G040320.3.5C, BRAA02G037800.3.5C, BRAA03G028040.3.5C, BRAA03G028050.3.5C, BRAA03G037620.3.5C, BRAA09G027720.3.5C, BRAA03G060890.3.5C, BRAA05G018010.3.5C, BRAA10G000160.3.5C, BRAA05G031490.3.5C, BRAA05G032290.3.5C, BRAA06G000730.3.5C, BRAA01G002750.3.5C, BRAA06G033760.3.5C, BRAA06G033980.3.5C, BRAA01G037710.3.5C, BRAA01G043710.3.5C, BRAA08G002120.3.5C, BRAA08G007760.3.5C, BRAA02G014050.3.5C, BRAA08G021020.3.5C, BRAA02G027260.3.5C, BRAA02G043390.3.5C

The pathway described above is: choline biosynthesis III

Identifier: PWY-3561
Pathway class: Choline Biosynthesis
Part of: superpathway of choline biosynthesis
Evidence in the reference record: computational

Summary (from the reference record of this pathway):
General information: Choline is a fundamental metabolite in plants because of its contribution to the synthesis of the membrane phospholipid phosphatidylcholine, which accounts for 40 to 60% of lipids in non-plastid plant membranes [PMID 12215503]. Choline is also a precursor for the formation of glycine betaine (glycine betaine biosynthesis III (plants)) in certain plants such as spinach, where this osmoprotectant is accumulated and confers also tolerance to salinity, drought, and other environmental stresses. In addition choline has been recognized as an essential nutrient for humans [PMID 11481443]. The choline biosynthetic pathway enables plants to decouple choline synthesis from lipid metabolism (Kennedy pathway - diacylglycerol and triacylglycerol biosynthesis) and provides them with the metabolic flexibility to adapt to environmental conditions where large and variable amounts of choline are beneficial for survival [PMID 11461929]. Pathway information: The first step in choline biosynthesis is the direct decarboxylation of serine to ethanolamine [PMID 11461929], which is catalyzed by a serine decarboxylase unique to plants [PMID 14634155]. Ethanolamine is widely recognized as the entrance compound to choline biosynthesis. The pathway variant displayed (nucleotide pathway) represents the biosynthetic route as found in diverse plant families. The synthesis of choline from ethanolamine may take place at three parallel pathways, where three consecutive N-methylation steps are carried out either on free-bases, phospho-bases [PMID 10799484], phosphatidyl-bases [PMID 11481443] or a mixture of the latter. The synthesis of intermediates on both the phospho-base and phosphatidyl-base level includes the nucleotide pathway via CDP-phosphoaminoalcohol and the methylation pathway. However, it has been pointed out that the synthesis of phosphatidylethanolamine and phosphatidylcholine is characterized by a high degree of interaction and furcation on the various levels of arising intermediates. Consequently, it has been assumed that the reactions embedded in the nucleotide and methylation pathways may be two characteristics of one overall phosphoaminoalcohol pathway for the formation of phosphatidylcholine in plants. The release of choline from the different pathway levels is also species-specific. Phosphocholine can either be directly dephosphorylated to release choline as observed in spinach [PMID 12232019] or incorporated into phosphatidylcholine with the subsequent release of choline, as in tobacco [PMID 10806254]. The latter reaction has been shown to be specifically catalyzed by phospholipase D (phospholipases) in castor bean [PMID 8051126]. Although a well-defined physiological role of phospholipase D (PLD) still await further research, progress has been made to assign some members of the heterogeneous family of PLD's to distinct cellular functions. The remaining enzymes involved in this pathway, phosphoaminoalcohol cytidylyltransferase and CDP-aminoalcohol phosphotransferase, cover a broader spectrum of substrates. This may be beneficial to process the heterogeneous mixture of possible substrates but it also indicates that the pathway flux is probably controlled more upstream.
